One subsystem of KBase model GCF_000091665.1, a genome-scale metabolic model of Methanocaldococcus jannaschii DSM 2661: 19 reactions and 16 genes.
The model file names no subsystems; reactions are grouped by the subsystem or pathway that their identifiers have in BiGG, VMH, KEGG or MetaCyc, so a group may be only a fragment of its pathway.

1. ATP:shikimate 3-phosphotransferase, EC 2.7.1.71
   ATP + Shikimate <-> ADP + H+ + 3-phosphoshikimate  (cytosol)
   Genes: MJ_RS07705

2. Phosphoenolpyruvate:3-phosphoshikimate 5-O-(1-carboxyvinyl)-transferase, EC 2.5.1.19
   Phosphoenolpyruvate + 3-phosphoshikimate <-> Phosphate + 5-O--1-Carboxyvinyl-3-phosphoshikimate  (cytosol)
   Genes: aroA [MJ_RS02650]

3. 5-O-(1-Carboxyvinyl)-3-phosphoshikimate phosphate-lyase (chorismate-forming), EC 4.2.3.5
   5-O--1-Carboxyvinyl-3-phosphoshikimate -> Phosphate + Chorismate  (cytosol)
   Genes: aroC [MJ_RS06280]

4. Chorismate pyruvate-lyase (amino-accepting), EC 4.1.3.27
   L-Glutamine + Chorismate -> Pyruvate + L-Glutamate + H+ + Anthranilate  (cytosol)
   Genes: trpE [MJ_RS05755] and MJ_RS01260

5. N-(5-Phospho-D-ribosyl)anthranilate:pyrophosphate phosphoribosyl-transferase, EC 2.4.2.18
   Anthranilate + PRPP -> PPi + H+ + N-5-phosphoribosyl-anthranilate  (cytosol)
   Genes: trpD [MJ_RS01235]

6. N-(5-Phospho-beta-D-ribosyl)anthranilate ketol-isomerase, EC 5.3.1.24
   N-5-phosphoribosyl-anthranilate <-> 1-(2-carboxyphenylamino)-1-deoxyribulose 5-phosphate  (cytosol)
   Genes: MJ_RS02380

7. 1-(2-Carboxyphenylamino)-1-deoxy-D-ribulose-5-phosphate carboxy-lyase(cyclizing), EC 4.1.1.48
   H+ + 1-(2-carboxyphenylamino)-1-deoxyribulose 5-phosphate -> H2O + CO2 + Indoleglycerol phosphate  (cytosol)
   Genes: MJ_RS04920

8. (1S,2R)-1-C-(indol-3-yl)glycerol 3-phosphate D-glyceraldehyde-3-phosphate-lyase, EC 4.1.2.8, 4.2.1.20
   Indoleglycerol phosphate <-> Glyceraldehyde3-phosphate + indol  (cytosol)
   Genes: trpB [MJ_RS05565] and trpA [MJ_RS05570]

9. L-serine hydro-lyase (adding indole; L-tryptophan-forming), EC 4.2.1.122, 4.2.1.20
   L-Serine + indol -> H2O + L-Tryptophan  (cytosol)
   Genes: trpB [MJ_RS05565] and trpA [MJ_RS05570]

10. chorismate pyruvate-lyase (amino-accepting; anthranilate-forming), EC 4.1.3.27
   NH3 + Chorismate -> H2O + Pyruvate + H+ + Anthranilate  (cytosol)
   Genes: trpE [MJ_RS05755] and MJ_RS01260

11. Chorismate pyruvatemutase, EC 5.4.99.5
   Chorismate -> Prephenate  (cytosol)

12. Prephenate:NAD+ oxidoreductase(decarboxylating), EC 1.3.1.12
   NAD + Prephenate -> NADH + CO2 + p-hydroxyphenylpyruvate  (cytosol)
   Genes: MJ_RS03240

13. Prephenate:NADP+ oxidoreductase(decarboxylating), EC 1.3.1.13
   NADP + Prephenate -> NADPH + CO2 + p-hydroxyphenylpyruvate  (cytosol)
   Genes: MJ_RS03240

14. prephenate hydro-lyase (decarboxylating; phenylpyruvate-forming), EC 4.2.1.51, 4.2.1.91
   H+ + Prephenate -> H2O + CO2 + Phenylpyruvate  (cytosol)
   Genes: pheA [MJ_RS03370]

15. L-arogenate:2-oxoglutarate aminotransferase, EC 2.6.1.57, 2.6.1.78
   Oxaloacetate + Pretyrosine <-> L-Aspartate + Prephenate  (cytosol)
   Genes: MJ_RS07905

16. Shikimate:NADP+ 3-oxidoreductase, EC 1.1.1.25, 1.1.1.282
   NADP + Shikimate <-> NADPH + H+ + 3-Dehydroshikimate  (cytosol)
   Genes: aroE [MJ_RS05805]

17. Phosphoenolpyruvate:D-erythrose-4-phosphate C-(1-carboxyvinyl)transferase (phosphate hydrolysing, 2-carboxy-2-oxoethyl-forming), EC 2.5.1.54, 4.1.2.15
   H2O + Phosphoenolpyruvate + D-Erythrose4-phosphate -> Phosphate + DAHP  (cytosol)

18. 2-Dehydro-3-deoxy-D-arabino-heptonate 7-phosphate phosphate-lyase (cyclyzing), EC 4.2.3.4
   DAHP -> Phosphate + 5-Dehydroquinate  (cytosol)
   Genes: MJ_RS06680

19. 3-Dehydroquinate hydro-lyase, EC 4.2.1.10
   5-Dehydroquinate -> H2O + 3-Dehydroshikimate  (cytosol)
   Genes: aroD [MJ_RS07775]

Genes: trpB, trpA, MJ_RS07705, MJ_RS03240, MJ_RS06680, trpE, MJ_RS01260, aroE, pheA, aroC, MJ_RS07905, MJ_RS02380, trpD, aroA, aroD, MJ_RS04920

Subsystem: Phenylalanine, tyrosine and tryptophan biosynthesis